# Zosma265g00020 targets

Organism: Zostera marina
Source: PlantRegMap
Method: promoter scan with the factor's binding motif, no further support

Genes with the motif in their promoter (146):
Zosma9g00460, Zosma252g00160, Zosma56g01410, Zosma35g00680, Zosma361g00140, Zosma67g00180, Zosma23g00940, Zosma102g00120, Zosma35g00740, Zosma44g01170, Zosma159g00200, Zosma202g00080, Zosma251g00160, Zosma6g00470, Zosma120g00040, Zosma182g00500, Zosma70g00090, Zosma67g00310, Zosma317g00230, Zosma272g00060, Zosma25g01310, Zosma197g00110, Zosma54g00880, Zosma16g00680, Zosma251g00270,
Zosma89g00950, Zosma6g00570, Zosma5g01320, Zosma10g00890, Zosma23g01100, Zosma14g00110, Zosma1g00330, Zosma38g00250, Zosma169g00400, Zosma52g00940, Zosma16g00300, Zosma178g00200, Zosma26g00710, Zosma14g01250, Zosma1g00700, Zosma40g00320, Zosma67g00560, Zosma54g00360, Zosma113g00380, Zosma7g00860, Zosma113g00510, Zosma101g00650, Zosma317g00030, Zosma44g00460, Zosma171g00310,
Zosma201g00060, Zosma211g00090, Zosma65g01100, Zosma89g00150, Zosma289g00310, Zosma228g00140, Zosma92g00810, Zosma161g00490, Zosma324g00120, Zosma410g00010, Zosma216g00050, Zosma10g00490, Zosma189g00250, Zosma111g00160, Zosma101g00660, Zosma180g00030, Zosma164g00320, Zosma185g00380, Zosma6g01900, Zosma156g00300, Zosma467g00080, Zosma83g00420, Zosma199g00190, Zosma226g00050, Zosma77g00410,
Zosma146g00190, Zosma20g01230, Zosma5g00200, Zosma124g00260, Zosma1216g00020, Zosma50g00630, Zosma17g00500, Zosma156g00160, Zosma21g00510, Zosma393g00110, Zosma166g00690, Zosma14g00390, Zosma103g00120, Zosma21g00060, Zosma114g00690, Zosma12g00490, Zosma23g00150, Zosma57g00300, Zosma258g00230, Zosma105g00180, Zosma17g00830, Zosma89g01020, Zosma2g01520, Zosma230g00130, Zosma73g00160,
Zosma1g02780, Zosma70g00490, Zosma43g00860, Zosma34g00570, Zosma243g00020, Zosma265g00290, Zosma462g00030, Zosma1g03400, Zosma112g00580, Zosma99g00490, Zosma3g00090, Zosma1g02590, Zosma50g00590, Zosma24g00740, Zosma58g00480, Zosma114g00680, Zosma2g00640, Zosma13g00400, Zosma172g00410, Zosma143g00220, Zosma99g00110, Zosma225g00130, Zosma38g00140, Zosma161g00510, Zosma3g00960,
Zosma110g00180, Zosma13g00680, Zosma55g00470, Zosma63g00170, Zosma139g00300, Zosma213g00040, Zosma22g01280, Zosma30g00590, Zosma195g00230, Zosma74g00470, Zosma310g00040, Zosma224g00150, Zosma418g00050, Zosma345g00230, Zosma24g00750, Zosma37g00410, Zosma481g00010, Zosma10g01190, Zosma74g00210, Zosma379g00130, Zosma105g00730
